D-ribose degradation in Paenibacillus anaericanus

Class: Carbohydrate metabolism. Proteins placed by automatic annotation (unreviewed entries).

Sub-pathway: D-ribose 5-phosphate from beta-D-ribopyranose
Step 2 of 2: ribokinase (EC 2.7.1.15). Genes: rbsK (EJP82_27400, A0A433XVI2), rbsK (EJP82_25700, A0A433XXI5)
  D-ribose + ATP = D-ribose 5-phosphate + ADP + H(+) [RHEA:13697]
